Organism: Solanum tuberosum
Source: MapMan bin assignment (Mercator4 v7, UniTato)

Genes assigned to this bin (3):
- Soltu.DM.03G005360
- Soltu.DM.03G005370
- Soltu.DM.05G011630

MapMan bin: Vesicle trafficking > vesicle tethering > HOPS/CORVET tethering complexes > CORVET-specific component *(VPS3)
Identifier: 22.7.9.7
Parent bin: Vesicle trafficking > vesicle tethering > HOPS/CORVET tethering complexes
